Organism: Micromonospora sediminicola. Proteins placed by automatic annotation (unreviewed entries).

Sub-pathway: 2-amino-4-hydroxy-6-hydroxymethyl-7,8-dihydropteridine diphosphate from 7,8-dihydroneopterin triphosphate
Step 3 of 4: dihydroneopterin aldolase (EC 4.1.2.25). Genes: GA0070622_0798 (A0A1A9B4J5)
  7,8-dihydroneopterin = 6-hydroxymethyl-7,8-dihydropterin + glycolaldehyde [RHEA:10540]
Step 4 of 4: 2-amino-4-hydroxy-6-hydroxymethyldihydropteridine diphosphokinase (EC 2.7.6.3). Genes: GA0070622_0799 (A0A1A9B3Y9)
  6-hydroxymethyl-7,8-dihydropterin + ATP = (7,8-dihydropterin-6-yl)methyl diphosphate + AMP + H(+) [RHEA:11412]

Sub-pathway: 7,8-dihydrofolate from 2-amino-4-hydroxy-6-hydroxymethyl-7,8-dihydropteridine diphosphate and 4-aminobenzoate
Step 1 of 2: dihydropteroate synthase (EC 2.5.1.15). Genes: GA0070622_0797 (A0A1A9B451)
  (7,8-dihydropterin-6-yl)methyl diphosphate + 4-aminobenzoate = 7,8-dihydropteroate + diphosphate [RHEA:19949]

Not placed at a step:
Other members. Genes: GA0070622_6087 (A0A1A9BJC1)

Pathway: tetrahydrofolate biosynthesis (cofactor biosynthesis) in Micromonospora sediminicola.
